Organism: Dyadobacter jiangsuensis. Proteins placed by automatic annotation (unreviewed entries).

Sub-pathway: iminoaspartate from L-aspartate (oxidase route)
Step 1 of 1: L-aspartate oxidase (EC 1.4.3.16). Genes: CLV60_112190 (A0A2P8FU84)
  L-aspartate + O2 = iminosuccinate + H2O2 [RHEA:25876]

Sub-pathway: nicotinate D-ribonucleotide from nicotinate
Step 1 of 1: nicotinate phosphoribosyltransferase (EC 6.3.4.21). Genes: CLV60_106270 (A0A2P8G3Y2)
  5-phospho-alpha-D-ribose 1-diphosphate + nicotinate + ATP + H2O = nicotinate beta-D-ribonucleotide + ADP + phosphate + diphosphate [RHEA:36163]

Sub-pathway: quinolinate from iminoaspartate
Step 1 of 1: quinolinate synthase (EC 2.5.1.72). Genes: nadA (CLV60_112189, A0A2P8FU73)
  iminosuccinate + dihydroxyacetone phosphate = quinolinate + phosphate + 2 H2O + H(+) [RHEA:25888]

Sub-pathway: nicotinate D-ribonucleotide from quinolinate
Step 1 of 1: nicotinate-nucleotide diphosphorylase (carboxylating) (EC 2.4.2.19). Genes: CLV60_12427 (A0A2P8FEW7)
  nicotinate beta-D-ribonucleotide + CO2 + diphosphate = quinolinate + 5-phospho-alpha-D-ribose 1-diphosphate + 2 H(+) [RHEA:12733]

Sub-pathway: deamido-NAD(+) from nicotinate D-ribonucleotide
Step 1 of 1: nicotinate-nucleotide adenylyltransferase (EC 2.7.7.18). Genes: nadD (CLV60_12828, A0A2P8FBF7)
  nicotinate beta-D-ribonucleotide + ATP + H(+) = deamido-NAD(+) + diphosphate [RHEA:22860]

Sub-pathway: NAD(+) from deamido-NAD(+) (L-Gln route)
Step 1 of 1: NAD(+) synthase (glutamine-hydrolyzing) (EC 6.3.5.1). Genes: nadE (CLV60_109244, A0A2P8FYE6)
  deamido-NAD(+) + L-glutamine + ATP + H2O = L-glutamate + AMP + diphosphate + NAD(+) + H(+) [RHEA:24384]

Pathway: NAD(+) biosynthesis (cofactor biosynthesis) in Dyadobacter jiangsuensis.
